One subsystem of phaeogem Fistulifera solaris, a genome-scale metabolic model of Fistulifera solaris: 3 reactions and 2 genes.

reaction | equation | compartment | EC | gene rule | PMID
arsenate reductase (glutaredoxin) | arsenate + glutathione + a reduced glutaredoxin + 2 H+ => arsenous acid + a [glutaredoxin]-glutathione disulfide + H2O | cytosol | - | FisN_4Lh086 and FisN_4Hh086 | -
RXN-21019 | arsenous acid + 3 glutathione => arsenic triglutathione + 3 H2O | cytosol | - | - | -
RXN-22315 | arsenous acid <=> arsenite + H+ | cytosol | - | - | -

Genes: FisN_4Lh086, FisN_4Hh086

Subsystem: arsenic detoxification (yeast)